Phospholipid metabolism in Campylorhamphus procurvoides

Class: Lipid metabolism. Proteins placed by automatic annotation (unreviewed entries).

Member: phosphatidate phosphatase (EC 3.1.3.4); diacylglycerol diphosphate phosphatase (EC 3.6.1.75); 2-lysophosphatidate phosphatase (EC 3.1.3.106). Genes: Plpp1 (CAMPRO_R01079, A0A851N933)
  a 1,2-diacyl-sn-glycero-3-phosphate + H2O = a 1,2-diacyl-sn-glycerol + phosphate [RHEA:27429]
  N-(octanoyl)-sphing-4-enine-1-phosphate + H2O = N-octanoylsphing-4-enine + phosphate [RHEA:62040]
  sphing-4-enine 1-phosphate + H2O = sphing-4-enine + phosphate [RHEA:27518]
  N-(9Z-octadecenoyl)-ethanolamine phosphate + H2O = N-(9Z-octadecenoyl) ethanolamine + phosphate [RHEA:62160]
  (9Z)-octadecenoyl-sn-glycero-3-phosphate + H2O = (9Z-octadecenoyl)-glycerol + phosphate [RHEA:50884]
  1,2-di-(9Z-octadecenoyl)-sn-glycero-3-phosphate + H2O = 1,2-di-(9Z-octadecenoyl)-sn-glycerol + phosphate [RHEA:43244]
  1,2-dihexadecanoyl-sn-glycero-3-phosphate + H2O = 1,2-dihexadecanoyl-sn-glycerol + phosphate [RHEA:43236]
  a monoacyl-sn-glycero-3-phosphate + H2O = a monoacylglycerol + phosphate [RHEA:46736]
  an N-acylsphing-4-enine 1-phosphate + H2O = an N-acylsphing-4-enine + phosphate [RHEA:33743]
  1-(9Z-octadecenoyl)-sn-glycero-3-phosphate + H2O = 1-(9Z-octadecenoyl)-sn-glycerol + phosphate [RHEA:39835]
  a 1,2-diacyl-sn-glycerol 3-diphosphate + H2O = a 1,2-diacyl-sn-glycero-3-phosphate + phosphate + H(+) [RHEA:27449]
  a 1-acyl-sn-glycero-3-phosphate + H2O = a 1-acyl-sn-glycerol + phosphate [RHEA:33155]
  1-hexadecanoyl-2-(9Z-octadecenoyl)-sn-glycero-3-phosphate + H2O = 1-hexadecanoyl-2-(9Z-octadecenoyl)-sn-glycerol + phosphate [RHEA:41255]
Other members. Genes: Plpp5 (CAMPRO_R00163, A0A851MBQ9), Lpcat1 (CAMPRO_R11052, A0A851MKY1), Plpp4 (CAMPRO_R00576, A0A851MRQ1)
